Butanoate metabolism in Bacillus psychrosaccharolyticus ATCC 23296
Subsystem of EMBL GEMs Bacillus psychrosaccharolyticus ATCC 23296, a genome-scale metabolic model of Bacillus psychrosaccharolyticus ATCC 23296. It holds 5 reactions and 4 genes.
The model file names no subsystems; reactions are grouped by the subsystem or pathway that their identifiers have in BiGG, VMH, KEGG or MetaCyc, so a group may be only a fragment of its pathway.

1. R R  butanediol dehydrogenase, EC 1.1.1.4
   NAD+ + R R 2 3 Butanediol <=> H+ + NADH + R Acetoin  (cytosol)
   Genes: WP_040374377.1

2. Acetoin dehydrogenase
   NADP+ + R Acetoin => H+ + NADPH + Diacetyl  (cytosol)
   Genes: WP_040375985.1

3. Butyrate kinase, EC 2.7.2.7
   ATP + Butyrate (n-C4:0) => ADP + Butanoyl phosphate  (cytosol)

4. Phosphate butyryltransferase, EC 2.3.1.19
   Butanoyl-CoA + Phosphate <=> CoA + Butanoyl phosphate  (cytosol)
   Genes: WP_040376336.1

5. HCO3 equilibration reaction, EC 4.2.1.1
   CO2 + H2O <=> H+ + Bicarbonate  (cytosol)
   Genes: WP_040374064.1 (can also be spontaneous)

Genes: WP_040375985.1, WP_040374377.1, WP_040374064.1, WP_040376336.1